One subsystem of EMBL GEMs Thermoanaerobacter uzonensis DSM 18761, a genome-scale metabolic model of Thermoanaerobacter uzonensis DSM 18761: 26 reactions and 10 genes.
The model file names no subsystems; reactions are grouped by the subsystem or pathway that their identifiers have in BiGG, VMH, KEGG or MetaCyc, so a group may be only a fragment of its pathway.

1. 4 aminobutyrate reversible transport in via proton symport
   4-Aminobutanoate [extracellular space] + H+ [extracellular space] ⇌ 4-Aminobutanoate [cytosol] + H+ [cytosol]
   Genes: WP_072969145.1

2. Acetoacetate transport via proton symport
   Acetoacetate [extracellular space] + H+ [extracellular space] ⇌ Acetoacetate [cytosol] + H+ [cytosol]

3. Acetaldehyde reversible transport
   Acetaldehyde [extracellular space] ⇌ Acetaldehyde [cytosol]
   Genes: none (spontaneous)

4. L arganine reversible transport via proton symport
   L-Arginine [extracellular space] + H+ [extracellular space] → L-Arginine [cytosol] + H+ [cytosol]
   Genes: WP_072969499.1 or (WP_072969499.1 and WP_072969598.1)

5. Benzoate transport (diffusion)
   Benzoate [extracellular space] ⇌ Benzoate [cytosol]
   Genes: none (spontaneous)

6. Lysine/Cadaverine antiporter
   1,5-Diaminopentane [cytosol] + H+ [extracellular space] + L-Lysine [extracellular space] → H+ [cytosol] + L-Lysine [cytosol] + 1,5-Diaminopentane [extracellular space]

7. CO2 transporter via diffusion
   CO2 [extracellular space] ⇌ CO2 [cytosol]
   Genes: none (spontaneous)

8. D lactate transport via proton symport
   H+ [extracellular space] + D-Lactate [extracellular space] ⇌ H+ [cytosol] + D-Lactate [cytosol]

9. Ethanolamine transport via diffusion  extracellular
   Ethanolamine [extracellular space] ⇌ Ethanolamine [cytosol]

10. Glycolate transport via proton symport, reversible
   Glycolate [extracellular space] + H+ [extracellular space] ⇌ Glycolate [cytosol] + H+ [cytosol]

11. Glycine reversible transport via proton symport
   Glycine [extracellular space] + H+ [extracellular space] ⇌ Glycine [cytosol] + H+ [cytosol]
   Genes: WP_072969145.1

12. Guanine reversible transport via proton symport
   Guanine [extracellular space] + H+ [extracellular space] → Guanine [cytosol] + H+ [cytosol]
   Genes: WP_072967426.1

13. H2O transport via diffusion
   H2O [extracellular space] ⇌ H2O [cytosol]
   Genes: none (spontaneous)

14. H2St
   Hydrogen sulfide [extracellular space] ⇌ Hydrogen sulfide [cytosol]
   Genes: none (spontaneous)

15. Hypoxanthine reversible transport via proton symport
   H+ [extracellular space] + Hypoxanthine [extracellular space] → H+ [cytosol] + Hypoxanthine [cytosol]
   Genes: WP_072967426.1

16. Lactose transport via proton symport
   H+ [extracellular space] + Lactose [extracellular space] ⇌ H+ [cytosol] + Lactose [cytosol]

17. Nicotinic acid transport
   Nicotinate [extracellular space] → Nicotinate [cytosol]

18. Sodium proton antiporter  HNA is 11
   Sodium [cytosol] + H+ [extracellular space] → H+ [cytosol] + Sodium [extracellular space]
   Genes: WP_072968113.1

19. Ammonia reversible transport
   Ammonium [extracellular space] ⇌ Ammonium [cytosol]
   Genes: WP_072967338.1 (can also be spontaneous)

20. O2 transport  diffusion
   O2 [extracellular space] ⇌ O2 [cytosol]
   Genes: none (spontaneous)

21. Phosphate reversible transport via symport
   H+ [extracellular space] + Phosphate [extracellular space] ⇌ H+ [cytosol] + Phosphate [cytosol]
   Genes: WP_072966732.1

22. L proline reversible transport via proton symport
   H+ [extracellular space] + L-Proline [extracellular space] ⇌ H+ [cytosol] + L-Proline [cytosol]
   Genes: WP_072969145.1

23. Putrescine/ornithine antiporter
   Ornithine [cytosol] + Putrescine [extracellular space] ⇌ Putrescine [cytosol] + Ornithine [extracellular space]
   Genes: WP_072967072.1

24. Spermidine transport out via proton antiport
   Spermidine [cytosol] + H+ [extracellular space] → H+ [cytosol] + Spermidine [extracellular space]
   Genes: WP_072968677.1

25. Uracil transport via facilated diffusion
   Uracil [extracellular space] ⇌ Uracil [cytosol]
   Genes: WP_072969129.1

26. Urea transport via facilitate diffusion
   Urea [extracellular space] ⇌ Urea [cytosol]

Genes: WP_072969145.1, WP_072969499.1, WP_072969598.1, WP_072967426.1, WP_072968113.1, WP_072967338.1, WP_072966732.1, WP_072967072.1, WP_072968677.1, WP_072969129.1

Subsystem: Transport, extracellular